A KEGG organism pathway
Organism: Aquaspirillum sp. LM1 (Prokaryotes > Bacteria > Betaproteobacteria > Aquaspirillum)
Genes are placed on KEGG's reference pathway by orthology. The organism may not use every step.
Only part of this genome's gene assignments is listed here.

Reaction sequence 1:
(1) Catechol => 2-Hydroxymuconate semialdehyde. Catechol + Oxygen <=> 2-Hydroxymuconate semialdehyde (R00816, EC 1.13.11.2). Catalysed by catechol 2,3-dioxygenase: BXU06_16855.
(2) 2-Hydroxymuconate semialdehyde => 2-Hydroxymuconate. 2-Hydroxymuconate semialdehyde + NAD+ + H2O <=> 2-Hydroxymuconate + NADH + H+ (R02762, EC 1.2.1.85). Catalysed by aminomuconate-semialdehyde/2-hydroxymuconate-6-semialdehyde dehydrogenase: BXU06_16865.
(3) 2-Hydroxymuconate <=> gamma-Oxalocrotonate (R03966, EC 5.3.2.6). Catalysed by 4-oxalocrotonate tautomerase: BXU06_01455, BXU06_16895.
(4) gamma-Oxalocrotonate => 2-Hydroxy-2,4-pentadienoate. gamma-Oxalocrotonate <=> 2-Hydroxy-2,4-pentadienoate + CO2 (R02602, EC 4.1.1.77). Catalysed by 2-oxo-3-hexenedioate decarboxylase: BXU06_16890.
  Alternative to steps 2-4: 2-Hydroxymuconate semialdehyde => 2-Hydroxy-2,4-pentadienoate. 2-Hydroxy-2,4-pentadienoate + Formate <=> 2-Hydroxymuconate semialdehyde + H2O (R02604, EC 3.7.1.9). Catalysed by 2-hydroxymuconate-semialdehyde hydrolase: BXU06_16870.
(5) 2-Hydroxy-2,4-pentadienoate => 4-Hydroxy-2-oxopentanoate. 2-Hydroxy-2,4-pentadienoate + H2O <=> 4-Hydroxy-2-oxopentanoate (R02601, EC 4.2.1.80). Catalysed by 2-keto-4-pentenoate hydratase: BXU06_16250, BXU06_17055; 2-oxopent-4-enoate/cis-2-oxohex-4-enoate hydratase: BXU06_16875.
(6) 4-Hydroxy-2-oxopentanoate => Pyruvate + Acetaldehyde. Acetaldehyde + Pyruvate <=> 4-Hydroxy-2-oxopentanoate (R00750, EC 4.1.3.39). Catalysed by 4-hydroxy-2-oxovalerate/4-hydroxy-2-oxohexanoate aldolase: BXU06_16260, BXU06_16885, BXU06_17065.
(7) Acetaldehyde <=> Acetyl-CoA. Acetaldehyde + CoA + NAD+ <=> Acetyl-CoA + NADH + H+ (R00228, EC 1.2.1.10). Catalysed by acetaldehyde/propanal dehydrogenase: BXU06_16255, BXU06_16880, BXU06_17060.
(8) New starting compound: 4-Methylcatechol => 2-Hydroxy-5-methyl-cis,cis-muconic semialdehyde. 4-Methylcatechol + Oxygen <=> 2-Hydroxy-5-methyl-cis,cis-muconic semialdehyde (R05295, EC 1.13.11.2). Catalysed by catechol 2,3-dioxygenase: BXU06_16855.
(9) 2-Hydroxy-5-methyl-cis,cis-muconic semialdehyde => 2-Hydroxy-5-methyl-cis,cis-muconate. 2-Hydroxy-5-methyl-cis,cis-muconic semialdehyde + NAD+ + H2O <=> 2-Hydroxy-5-methyl-cis,cis-muconate + NADH + H+ (R05353, EC 1.2.1.85). Catalysed by aminomuconate-semialdehyde/2-hydroxymuconate-6-semialdehyde dehydrogenase: BXU06_16865.
(10) 2-Hydroxy-5-methyl-cis,cis-muconate <=> 2-Oxo-5-methyl-cis-muconate (R05389, EC 5.3.2.6). Catalysed by 4-oxalocrotonate tautomerase: BXU06_01455, BXU06_16895.
(11) 2-Oxo-5-methyl-cis-muconate => 2-Hydroxy-cis-hex-2,4-dienoate. 2-Oxo-5-methyl-cis-muconate <=> 2-Hydroxy-cis-hex-2,4-dienoate + CO2 (R05374, EC 4.1.1.77). Catalysed by 2-oxo-3-hexenedioate decarboxylase: BXU06_16890.
  Alternative to steps 9-11: 2-Hydroxy-5-methyl-cis,cis-muconic semialdehyde => 2-Hydroxy-cis-hex-2,4-dienoate. 2-Hydroxy-5-methyl-cis,cis-muconic semialdehyde + H2O <=> Formate + 2-Hydroxy-cis-hex-2,4-dienoate (R05865, EC 3.7.1.9). Catalysed by 2-hydroxymuconate-semialdehyde hydrolase: BXU06_16870.
(12) 2-Hydroxy-cis-hex-2,4-dienoate => 4-Hydroxy-2-oxohexanoic acid. 2-Hydroxy-cis-hex-2,4-dienoate + H2O <=> 4-Hydroxy-2-oxohexanoic acid (R05864, EC 4.2.1.132). Catalysed by 2-oxopent-4-enoate/cis-2-oxohex-4-enoate hydratase: BXU06_16875.
(13) 4-Hydroxy-2-oxohexanoic acid => Pyruvate + Propanal. Propanal + Pyruvate <=> 4-Hydroxy-2-oxohexanoic acid (R05298, EC 4.1.3.43). Catalysed by 4-hydroxy-2-oxovalerate/4-hydroxy-2-oxohexanoate aldolase: BXU06_16260, BXU06_16885, BXU06_17065.
(14) Propanal <=> Propanoyl-CoA. Propanal + NAD+ + CoA <=> Propanoyl-CoA + NADH + H+ (R09097, EC 1.2.1.87). Catalysed by acetaldehyde/propanal dehydrogenase: BXU06_16255, BXU06_16880, BXU06_17060.

Further reactions:
  2,3-Dihydroxytoluene => 2-Hydroxy-6-keto-2,4-heptadienoate. 2,3-Dihydroxytoluene + Oxygen <=> 2-Hydroxy-6-keto-2,4-heptadienoate (R04089, EC 1.13.11.2). Catalysed by catechol 2,3-dioxygenase: BXU06_16855.

Name of this pathway: Xylene degradation - Aquaspirillum sp. LM1
KEGG pathway aql00622
Class: Metabolism > Xenobiotics biodegradation and metabolism

Modules complete in this genome:
  Catechol meta-cleavage, catechol => acetyl-CoA / 4-methylcatechol => propanoyl-CoA (M00569)
